Glycerolipid metabolism in Hermetia illucens

Class: Lipid metabolism. Proteins placed by automatic annotation (unreviewed entries).

Member: diacylglycerol kinase (ATP) (EC 2.7.1.107); acylglycerol kinase (EC 2.7.1.94); ceramide kinase (EC 2.7.1.138). Genes: HERILL_LOCUS5384 (A0A7R8UK60)
  a 1,2-diacyl-sn-glycerol + ATP = a 1,2-diacyl-sn-glycero-3-phosphate + ADP + H(+) [RHEA:10272]
  1,2-di-(9Z-octadecenoyl)-sn-glycerol + ATP = 1,2-di-(9Z-octadecenoyl)-sn-glycero-3-phosphate + ADP + H(+) [RHEA:40327]
  1-(9Z-octadecenoyl)-sn-glycerol + ATP = 1-(9Z-octadecenoyl)-sn-glycero-3-phosphate + ADP + H(+) [RHEA:41079]
  1-hexadecanoyl-sn-glycerol + ATP = 1-hexadecanoyl-sn-glycero-3-phosphate + ADP + H(+) [RHEA:43308]
  N-(hexanoyl)sphing-4-enine + ATP = N-hexanoylsphing-4-enine 1-phosphate + ADP + H(+) [RHEA:43312]
  2-(5Z,8Z,11Z,14Z-eicosatetraenoyl)-glycerol + ATP = 2-(5Z,8Z,11Z,14Z-eicosatetraenoyl)-sn-glycero-3-phosphate + ADP + H(+) [RHEA:43316]
  a 2-acylglycerol + ATP = a 2-acyl-sn-glycerol 3-phosphate + ADP + H(+) [RHEA:39847]
  a monoacylglycerol + ATP = a monoacyl-sn-glycero-3-phosphate + ADP + H(+) [RHEA:19293]
  an N-acylsphing-4-enine + ATP = an N-acylsphing-4-enine 1-phosphate + ADP + H(+) [RHEA:17929]
  a 1-acyl-sn-glycerol + ATP = a 1-acyl-sn-glycero-3-phosphate + ADP + H(+) [RHEA:33747]
  1-(5Z,8Z,11Z,14Z-eicosatetraenoyl)-sn-glycerol + ATP = 1-(5Z,8Z,11Z,14Z-eicosatetraenoyl)-sn-glycero-3-phosphate + ADP + H(+) [RHEA:43328]
